D-alanine biosynthesis in Algimonas arctica

Class: Amino-acid biosynthesis. Proteins placed by automatic annotation (unreviewed entries).

Sub-pathway: D-alanine from L-alanine
Step 1 of 1: alanine racemase (EC 5.1.1.1). Genes: dadB (GCM10009069_13060, A0A8J3CQP5)
  L-alanine = D-alanine [RHEA:20249]
